A KEGG organism pathway
Organism: Dyadobacter endophyticus (Prokaryotes > Bacteria > Bacteroidota > Dyadobacter)
Derived from the reference map by orthology, which does not show that the pathway is active here.
Only part of this genome's gene assignments is listed here.

Reactions
- myo-Inositol => 2,4,6/3,5-Pentahydroxycyclohexanone. myo-Inositol + NAD+ <=> 2,4,6/3,5-Pentahydroxycyclohexanone + NADH + H+ (R01183, EC 1.1.1.18). Catalysed by myo-inositol 2-dehydrogenase / D-chiro-inositol 1-dehydrogenase: iolG (ACN9ML_31350).

Name of this pathway: Streptomycin biosynthesis - Dyadobacter endophyticus
KEGG pathway dend00521
Class: Metabolism > Biosynthesis of other secondary metabolites

Streptomycin is an aminocyclitol-aminoglycoside antibiotic produced by Streptomyces griseus. Streptomycin consists of aminocyclitol (streptidine), 6-deoxyhexose (streptose), and N-methyl-L-glucosamine moieties, which are formed by independent biosynthetic pathways. All of the moieties are derived from D-glucose. The streptidine moiety is synthesized via myo-inositol, which is then oxidized at C-1 and transaminated to give scyllo-inosamine. After phosphorylation, the compound is transamidinated by arginine. The same procedure is repeated at the C-3 position. The streptose moiety is made from D-glucose via a dTDP-glucose pathway. The exact biosynthetic route for the N-methyl-L-glucosamine moiety is unknown, though the biosynthetic gene cluster have been proposed.
